Pathway: ABC transporters - Turicibacter faecis
KEGG pathway tfc02010
Organism: Turicibacter faecis (Prokaryotes > Bacteria > other Bacillota > Turicibacter)
Genes are placed on KEGG's reference pathway by orthology. The organism may not use every step.
Only part of this genome's gene assignments is listed here.
Class: Environmental Information Processing > Membrane transport

## Interactions and regulation (reference wiring, genes placed by orthology)
- Key: -> activation, -| inhibition, => induced expression, =| repressed expression, --- binding, -+- dissociation, ..> indirect effect, -/- lost interaction, ... state change.
- Orthophosphate is linked to the complex of T23_19020 [pstA] + pstC + pstS2 (relation type not given)
- Spermidine/Putrescine is linked to the complex of potA + potB + potC + T23_11360 [potD] (relation type not given)
- Bacitracin is linked to the complex of T23_06770 [bceA] + T23_06780 [bceB] (relation type not given)
- L-Arginine/L-Lysine/L-Histidine is linked to the complex of T23_07040 [artQ] + T23_07050 [artR] (relation type not given)
- Maltose/Maltodextrin is linked to msmX_1 group (msmX_1, msmX_2, T23_02670 [msmX], T23_16130 [msmX]) (relation type not given)
- Galactose oligosaccharide/Cyclomaltodextrin/Maltodextrin is linked to the complex of msmX_1 group + cycB (relation type not given)
- Melibiose/Raffinose/Isomaltotriose is linked to the complex of msmX_1 group + T23_20050 [msmG] + T23_20040 [msmF] + T23_20030 [msmE] (relation type not given)
- Mannitol/D-Sorbitol is linked to msmX_1 group (relation type not given)
- D-Methionine is linked to the complex of metN + T23_20670 [metI] + T23_20680 [metQ] (relation type not given)
- Sucrose/Maltose/alpha,alpha-Trehalose is linked to msmX_1 group (relation type not given)
- Oligopeptide is linked to the complex of oppF_1/oppF_2 + oppB/T23_16260 [oppB] + aliB/T23_16270 [oppA] (relation type not given)
- Cellobiose is linked to msmX_1 group (relation type not given)
- alpha-1,5-L-Arabinobiose/alpha-1,5-L-Arabinotriose/alpha-1,5-L-Arabinotetraose is linked to msmX_1 group (relation type not given)
- Chitobiose is linked to msmX_1 group (relation type not given)
- D-Glucose/D-Mannose is linked to msmX_1 group (relation type not given)
- Adenosine/Inosine/Uridine is linked to the complex of T23_11690 [nupC] + T23_11710 [nupA] + T23_11700 [nupB] (relation type not given)
- Zinc cation is linked to the complex of abcT2 + T23_17590 [znuB] + acdA (relation type not given)
- Biotin is linked to bioY (relation type not given)
- Biotin is linked to the complex of ecfT_1/ecfT_2/T23_11280 [ecfT] + ecfA1 + bioY (relation type not given)
- sn-Glycerol 3-phosphate is linked to the complex of T23_21450 [ugpE] + T23_21440 [ugpB] (relation type not given)

## Genes
- pstC (T23_19030): phosphate transport system permease protein [K02037]
- T23_19020: phosphate transport system permease protein [K02038]
- pstS2 (T23_19040): phosphate transport system substrate-binding protein [K02040]
- metN (T23_20660): D-methionine transport system ATP-binding protein [K02071]
- T23_20670: D-methionine transport system permease protein [K02072]
- T23_20680: D-methionine transport system substrate-binding protein [K02073]
- bioY (T23_08480): biotin transport system substrate-specific component [K03523]
- T23_21440: sn-glycerol 3-phosphate transport system substrate-binding protein [K05813]
- T23_21450: sn-glycerol 3-phosphate transport system permease protein [K05815]
- ftsX (T23_18050): cell division transport system permease protein [K09811]
- ftsE (T23_18060): cell division transport system ATP-binding protein [K09812]
- acdA (T23_17610): zinc transport system substrate-binding protein [K09815]
- T23_17590: zinc transport system permease protein [K09816]
- abcT2 (T23_17600): zinc transport system ATP-binding protein [K09817; EC 7.2.2.20]
- T23_02670: multiple sugar transport system ATP-binding protein [K10112; EC 7.5.2.-]
- T23_16130: multiple sugar transport system ATP-binding protein [K10112; EC 7.5.2.-]
- msmX_1 (T23_20020): multiple sugar transport system ATP-binding protein [K10112; EC 7.5.2.-]
- msmX_2 (T23_21410): multiple sugar transport system ATP-binding protein [K10112; EC 7.5.2.-]
- T23_20030: raffinose/stachyose/melibiose transport system substrate-binding protein [K10117]
- T23_20040: raffinose/stachyose/melibiose transport system permease protein [K10118]
- T23_20050: raffinose/stachyose/melibiose transport system permease protein [K10119]
- oppF_1 (T23_08910): oligopeptide transport system ATP-binding protein [K10823]
- oppF_2 (T23_16230): oligopeptide transport system ATP-binding protein [K10823]
- T23_11360: spermidine/putrescine transport system substrate-binding protein [K11069]
- potC (T23_11370): spermidine/putrescine transport system permease protein [K11070]
- potB (T23_11380): spermidine/putrescine transport system permease protein [K11071]
- potA (T23_11390): spermidine/putrescine transport system ATP-binding protein [K11072; EC 7.6.2.11]
- T23_06770: bacitracin transport system ATP-binding protein [K11631]
- T23_06780: bacitracin transport system permease protein [K11632]
- aliB (T23_07910): oligopeptide transport system substrate-binding protein [K15580]
- T23_16270: oligopeptide transport system substrate-binding protein [K15580]
- oppB (T23_08880): oligopeptide transport system permease protein [K15581]
- T23_16260: oligopeptide transport system permease protein [K15581]
- cycB (T23_02220): arabinogalactan oligomer / maltooligosaccharide transport system substrate-binding protein [K15770]
- T23_11280: energy-coupling factor transport system permease protein [K16785]
- ecfT_1 (T23_18860): energy-coupling factor transport system permease protein [K16785]
- ecfT_2 (T23_20570): energy-coupling factor transport system permease protein [K16785]
- ecfA1 (T23_18880): energy-coupling factor transport system ATP-binding protein [K16786; EC 7.-.-.-]
- T23_07040: arginine/lysine/histidine transport system permease protein [K17077]
- T23_07950: ABC transporter [K18887]
- T23_07960: multidrug ABC transporter ATP-binding protein [K18888]
- T23_10750: lincosamide and streptogramin A transport system ATP-binding/permease protein [K19350]
- T23_07050: arginine/lysine/histidine transport system ATP-binding protein [K23060; EC 7.4.2.1]
- T23_11700: general nucleoside transport system permease protein [K23535]
- T23_11690: general nucleoside transport system permease protein [K23536]
- T23_11710: general nucleoside transport system ATP-binding protein [K23537]
